Nitrogen metabolism in Vespula vulgaris

Class: Energy metabolism. Proteins placed by automatic annotation (unreviewed entries).

Member: glutamate synthase (NADH) (EC 1.4.1.14). Genes: HZH66_012549 (A0A834JC17)
  2 L-glutamate + NAD(+) = L-glutamine + 2-oxoglutarate + NADH + H(+) [RHEA:13753]
